A KEGG organism pathway
Organism: Profundibacter amoris (Prokaryotes > Bacteria > Alphaproteobacteria > Profundibacter)
Derived from the reference map by orthology, which does not show that the pathway is active here.
Only part of this genome's gene assignments is listed here.

## Genes
  petA (BAR1_01055): ubiquinol-cytochrome c reductase iron-sulfur subunit [K00411; EC 7.1.1.8]
  BAR1_06900: arginase [K01476; EC 3.5.3.1]
  rocF (BAR1_08710): arginase [K01476; EC 3.5.3.1]

This pathway is Efferocytosis - Profundibacter amoris.
KEGG pathway pamo04148
Class: Cellular Processes > Transport and catabolism
